One subsystem of Path2Models BMID000000141232, a genome-scale metabolic model of Burkholderia vietnamiensis (strain G4 / LMG 22486): 24 reactions and 49 genes.
The model assigns no subsystems; reactions are grouped by the KEGG pathway of their KEGG reaction, so a group may be only a fragment of its pathway. Arrows are two-way because the pipeline did not curate directions.

- H(+) + 2 pyruvate <=> CO(2) + 2-acetyllactate in the intracellular. pyruvate:pyruvate acetaldehydetransferase (decarboxylating) (EC 2.2.1.6, 4.1.3.18), encoded by Bcep1808_0144 or Bcep1808_2348 or Bcep1808_2349 or Bcep1808_4169 or MetaCyc_GJNA_4250_MONOMER or MetaCyc_GJNA_147_MONOMER or MetaCyc_GJNA_2416_MONOMER or MetaCyc_GJNA_2417_MONOMER. KEGG R00006, R00226.
- H(+) + 2-acetyllactate + NADPH <=> NADP(+) + 2,3-dihydroxy-3-methylbutanoate in the intracellular. 2,3-Dihydroxy-3-methylbutanoate:NADP+ oxidoreductase (isomerizing) (EC 1.1.1.86), encoded by Bcep1808_2347 or MetaCyc_GJNA_2415_MONOMER. KEGG R03051, R04439.
- 2,3-dihydroxy-3-methylbutanoate <=> H2O + 3-methyl-2-oxobutanoate in the intracellular. 2,3-Dihydroxy-3-methylbutanoate hydro-lyase (EC 4.2.1.9), encoded by Bcep1808_4698 or Bcep1808_5602 or MetaCyc_GJNA_4781_MONOMER or MetaCyc_GJNA_5690_MONOMER. KEGG R01209, R04441.
- 3-methyl-2-oxobutanoate + L-glutamate <=> L-valine zwitterion + 2-oxoglutarate in the intracellular. L-Valine:2-oxoglutarate aminotransferase (EC 2.6.1.42, 2.6.1.6), encoded by Bcep1808_2746 or Bcep1808_1782 or MetaCyc_GJNA_2817_MONOMER. KEGG R01214.
- (6R)-5,10-methylenetetrahydrofolate + H2O + 3-methyl-2-oxobutanoate <=> (6S)-5,6,7,8-tetrahydrofolate + 2-dehydropantoate in the intracellular. 5,10-Methylenetetrahydrofolate:3-methyl-2-oxobutanoate hydroxymethyltransferase (EC 2.1.2.11), encoded by Bcep1808_0715 or MetaCyc_GJNA_737_MONOMER. KEGG R01226.
- H(+) + NADPH + 2-dehydropantoate <=> NADP(+) + (R)-pantoate in the intracellular. (R)-Pantoate:NADP+ 2-oxidoreductase (EC 1.1.1.169), encoded by Bcep1808_1859 or Bcep1808_4756 or Bcep1808_5310 or Bcep1808_5923 or MetaCyc_GJNA_1908_MONOMER or MetaCyc_GJNA_4839_MONOMER or MetaCyc_GJNA_5393_MONOMER or MetaCyc_GJNA_6011_MONOMER. KEGG R02472.
- H(+) + uracil + NADPH <=> NADP(+) + 5,6-dihydrouracil in the intracellular. 5,6-Dihydrouracil:NADP+ oxidoreductase (EC 1.3.1.1, 1.3.1.2), encoded by MetaCyc_GJNA_5599_MONOMER. KEGG R00978.
- H2O + 5,6-dihydrouracil <=> H(+) + N-carbamoyl-beta-alaninate in the intracellular. 5,6-Dihydrouracil amidohydrolase (EC 3.5.2.2), encoded by Bcep1808_5513 or MetaCyc_GJNA_5601_MONOMER. KEGG R02269.
- 2 H(+) + H2O + N-carbamoyl-beta-alaninate <=> CO(2) + beta-alanine zwitterion + NH4(+) in the intracellular. N-Carbamoyl-beta-alanine amidohydrolase (EC 3.5.1.6), no gene assigned. KEGG R00905.
- H(+) + diphosphate(3-) + AMP + (R)-pantothenate <=> beta-alanine zwitterion + ATP + (R)-pantoate in the intracellular. (R)-Pantoate:beta-alanine ligase (AMP-forming) (EC 6.3.2.1), encoded by Bcep1808_2526 or MetaCyc_GJNA_2596_MONOMER. KEGG R02473.
- H(+) + L-aspartate(1-) <=> CO(2) + beta-alanine zwitterion in the intracellular. L-aspartate 1-carboxy-lyase (beta-alanine-forming) (EC 4.1.1.11, 4.1.1.15), encoded by Bcep1808_2527 or MetaCyc_GJNA_2597_MONOMER. KEGG R00489.
- H2O + (R)-pantothenate <=> beta-alanine zwitterion + (R)-pantoate in the intracellular. Pantothenate amidohydrolase (EC 3.5.1.22), encoded by Bcep1808_2526. KEGG R02474.
- H(+) + N-[(R)-4-phosphonatopantothenoyl]-L-cysteinate <=> CO(2) + D-pantetheine 4'-phosphate in the intracellular. N-[(R)-4'-Phosphopantothenoyl]-L-cysteine carboxy-lyase (EC 4.1.1.36), encoded by Bcep1808_2592 or MetaCyc_GJNA_2663_MONOMER. KEGG R03269.
- H(+) + D-pantetheine 4'-phosphate + ADP <=> pantetheine + ATP in the intracellular. ATP:pantothenate 4'-phosphotransferase (EC 2.7.1.33, 2.7.1.34), encoded by Bcep1808_3000. KEGG R02971.
- H(+) + ATP + D-pantetheine 4'-phosphate <=> diphosphate(3-) + 3'-dephospho-CoA(2-) in the intracellular. ATP:pantetheine-4'-phosphate adenylyltransferase (EC 2.7.7.3), encoded by Bcep1808_2912 or MetaCyc_GJNA_2985_MONOMER. KEGG R03035.
- H(+) + CoA + ADP <=> ATP + 3'-dephospho-CoA(2-) in the intracellular. ATP:dephospho-CoA 3'-phosphotransferase (EC 2.7.1.24), encoded by Bcep1808_0550 or MetaCyc_GJNA_570_MONOMER. KEGG R00130.
- H2O + 3'-dephospho-CoA(2-) <=> 2 H(+) + AMP + D-pantetheine 4'-phosphate in the intracellular. Dephospho-CoA nucleotidohydrolase (EC 3.6.1.9), encoded by Bcep1808_2912. KEGG R03036.
- H2O + holo-[acyl-carrier protein] <=> apo-[acyl-carrier protein] + D-pantetheine 4'-phosphate in the intracellular. [Acyl-carrier-protein] 4'-pantetheine-phosphohydrolase (EC 3.1.4.14), encoded by MetaCyc_GJNA_520_MONOMER or MetaCyc_GJNA_5949_MONOMER. KEGG R01623.
- CoA + apo-[acyl-carrier protein] <=> adenosine 3',5'-bisphosphate + holo-[acyl-carrier protein] in the intracellular. CoA:apo-[acyl-carrier-protein] pantetheinephosphotransferase (EC 2.7.8.-, 2.7.8.7), encoded by Bcep1808_1057 or Bcep1808_2249 or MetaCyc_GJNA_4215_MONOMER or MetaCyc_GJNA_2310_MONOMER or MetaCyc_GJNA_1090_MONOMER. KEGG R01625.
- H(+) + diphosphate(3-) + AMP + N-[(R)-4-phosphonatopantothenoyl]-L-cysteinate <=> ATP + (R)-4'-phosphopantothenate + L-cysteine zwitterion in the intracellular. (R)-4'-Phosphopantothenate:L-cysteine ligase (EC 6.3.2.5), encoded by Bcep1808_2592. KEGG R04230.
- (R)-4'-phosphopantothenate + L-cysteine zwitterion + CTP(3-) <=> H(+) + diphosphate(3-) + CMP + N-[(R)-4-phosphonatopantothenoyl]-L-cysteinate in the intracellular. (R)-4'-Phosphopantothenate:L-cysteine ligase (EC 6.3.2.5), encoded by Bcep1808_2592 or MetaCyc_GJNA_2663_MONOMER. KEGG R04231.
- H(+) + N-[(R)-4-phosphonatopantothenoyl]-L-cysteinate + ADP <=> ATP + N-[(R)-pantothenoyl]-L-cysteinate in the intracellular. ATP:pantothenate 4'-phosphotransferase (EC 2.7.1.33), encoded by Bcep1808_3000. KEGG R04391.
- H(+) + (R)-4'-phosphopantothenate + ADP <=> ATP + (R)-pantothenate in the intracellular. ATP:pantothenate 4'-phosphotransferase (EC 2.7.1.33), encoded by Bcep1808_3000 or MetaCyc_GJNA_3073_MONOMER. KEGG R03018.
- H(+) + NADH(2-) + uracil <=> 5,6-dihydrouracil + NAD(+) in the intracellular. 5,6-Dihydrouracil:NAD+ oxidoreductase (EC 1.3.1.1), encoded by MetaCyc_GJNA_5599_MONOMER. KEGG R00977.

Genes: Bcep1808_5513, MetaCyc_GJNA_5601_MONOMER, Bcep1808_2746, Bcep1808_1782, MetaCyc_GJNA_2817_MONOMER, Bcep1808_4698, Bcep1808_5602, MetaCyc_GJNA_4781_MONOMER, MetaCyc_GJNA_5690_MONOMER, Bcep1808_0144, Bcep1808_2348, Bcep1808_2349, Bcep1808_4169, MetaCyc_GJNA_4250_MONOMER, MetaCyc_GJNA_147_MONOMER, MetaCyc_GJNA_2416_MONOMER, MetaCyc_GJNA_2417_MONOMER, Bcep1808_2526, MetaCyc_GJNA_2596_MONOMER, Bcep1808_2527, MetaCyc_GJNA_2597_MONOMER, Bcep1808_0550, MetaCyc_GJNA_570_MONOMER, Bcep1808_1057, Bcep1808_2249, MetaCyc_GJNA_4215_MONOMER, MetaCyc_GJNA_2310_MONOMER, MetaCyc_GJNA_1090_MONOMER, Bcep1808_3000, Bcep1808_2592, MetaCyc_GJNA_2663_MONOMER, MetaCyc_GJNA_3073_MONOMER, Bcep1808_1859, Bcep1808_4756, Bcep1808_5310, Bcep1808_5923, MetaCyc_GJNA_1908_MONOMER, MetaCyc_GJNA_4839_MONOMER, MetaCyc_GJNA_5393_MONOMER, MetaCyc_GJNA_6011_MONOMER, Bcep1808_0715, MetaCyc_GJNA_737_MONOMER, Bcep1808_2347, MetaCyc_GJNA_2415_MONOMER, Bcep1808_2912, MetaCyc_GJNA_2985_MONOMER, MetaCyc_GJNA_520_MONOMER, MetaCyc_GJNA_5949_MONOMER, MetaCyc_GJNA_5599_MONOMER

Subsystem: Pantothenate and CoA biosynthesis